# Ether lipid metabolism - Oryzias latipes (Japanese medaka)
KEGG pathway ola00565
Organism: Oryzias latipes (Japanese medaka) (Eukaryotes > Animals > Fishes > other Teleostei)
Genes are placed on KEGG's reference pathway by orthology. The organism may not use every step.
Class: Metabolism > Lipid metabolism

Sulfoglycolipids biosynthesis, ceramide/1-alkyl-2-acylglycerol => sulfatide/seminolipid (module M00067, complete in this genome):
(1) N-Acylsphingosine => Galactosylceramide. UDP-alpha-D-galactose + N-Acylsphingosine <=> UDP + Galactosylceramide (R01500, EC 2.4.1.47). Catalysed by ceramide galactosyltransferase: ugt8 (101156303).
(2) Galactosylceramide => Sulfatide. 3'-Phosphoadenylyl sulfate + Galactosylceramide <=> Adenosine 3',5'-bisphosphate + Sulfatide (R04017, EC 2.8.2.11). Catalysed by galactosylceramide sulfotransferase: gal3st1a (101172086), 101157945, gal3st1b (101159931).
(3) New starting compound: 1-Alkyl-2-acylglycerol => Galactosyl-1-alkyl-2-acylglycerol. 1-Alkyl-2-acylglycerol + UDP-alpha-D-galactose <=> Galactosyl-1-alkyl-2-acylglycerol + UDP (R10804, EC 2.4.1.47). Catalysed by ceramide galactosyltransferase: ugt8.
(4) Galactosyl-1-alkyl-2-acylglycerol => Seminolipid. 3'-Phosphoadenylyl sulfate + Galactosyl-1-alkyl-2-acylglycerol <=> Adenosine 3',5'-bisphosphate + Seminolipid (R10805, EC 2.8.2.11). Catalysed by galactosylceramide sulfotransferase: gal3st1a, 101157945, gal3st1b.

Further reactions:
1-(1-Alkenyl)-sn-glycero-3-phosphocholine => sn-Glycero-3-phosphocholine. 1-(1-Alkenyl)-sn-glycero-3-phosphocholine + H2O <=> Aldehyde + sn-Glycero-3-phosphocholine (R02745, EC 3.3.2.2). Catalysed by alkenylglycerophosphocholine hydrolase: tmem86b (101155934).
sn-Glycero-3-phosphoethanolamine => 1-(1-Alkenyl)-sn-glycero-3-phosphoethanolamine. 1-(1-Alkenyl)-sn-glycero-3-phosphoethanolamine + H2O <=> Aldehyde + sn-Glycero-3-phosphoethanolamine (R03415, EC 3.3.2.2). Catalysed by alkenylglycerophosphocholine hydrolase: tmem86b.
1-(1-Alkenyl)-sn-glycero-3-phosphoethanolamine => O-1-Alk-1-enyl-2-acyl-sn-glycero-3-phosphoethanolamine. Acyl-CoA + 1-(1-Alkenyl)-sn-glycero-3-phosphoethanolamine <=> CoA + O-1-Alk-1-enyl-2-acyl-sn-glycero-3-phosphoethanolamine (R04413, EC 2.3.1.121). Catalysed by lysophospholipid acyltransferase: lpcat4 (101161012).
O-1-Alk-1-enyl-2-acyl-sn-glycero-3-phosphoethanolamine => 1-(1-Alkenyl)-sn-glycero-3-phosphoethanolamine. O-1-Alk-1-enyl-2-acyl-sn-glycero-3-phosphoethanolamine + H2O <=> 1-(1-Alkenyl)-sn-glycero-3-phosphoethanolamine + Carboxylate (R07379, EC 3.1.1.4). Catalysed by secretory phospholipase A2: 101175621, 101173712, pla2g10 (101170929), pla2g1b (101155667), pla2g12a (101156220), proca1 (101162698), pla2g12b (101162393), pla2g3 (105355175); phospholipase B1, membrane-associated: plb1 (101164444), 105357244; cytosolic phospholipase A2: pla2g4ab (101172400), pla2g4c (101156151); calcium-independent phospholipase A2: pla2g6 (101160628); HRAS-like suppressor 3: 101157546, 101173355, 101169090, plaat1l (101168683).
1-(1-Alkenyl)-sn-glycero-3-phosphoethanolamine => 1-(1-Alkenyl)-sn-glycerol. 1-(1-Alkenyl)-sn-glycero-3-phosphoethanolamine + H2O <=> 1-(1-Alkenyl)-sn-glycerol + Ethanolamine phosphate (R07380, EC 3.1.4.-). Catalysed by ectonucleotide pyrophosphatase/phosphodiesterase family member 6: enpp6 (101154765).
1-(1-Alkenyl)-sn-glycero-3-phosphoethanolamine => 1-(1-Alkenyl)-sn-glycero-3-phosphate. 1-(1-Alkenyl)-sn-glycero-3-phosphoethanolamine + H2O <=> 1-(1-Alkenyl)-sn-glycero-3-phosphate + Ethanolamine (R07388, EC 3.1.4.39). Catalysed by ectonucleotide pyrophosphatase/phosphodiesterase family member 2: enpp2l (101164324), enpp2 (101171937); lysophospholipase D: gdpd1 (101174208).
O-1-Alk-1-enyl-2-acyl-sn-glycero-3-phosphoethanolamine <=> 1-Alkenyl-2-acylglycerol. O-1-Alk-1-enyl-2-acyl-sn-glycero-3-phosphoethanolamine + CMP <=> 1-Alkenyl-2-acylglycerol + CDP-ethanolamine (R07384, EC 2.7.8.1). Catalysed by ethanolaminephosphotransferase: selenoi (101163703).
O-1-Alk-1-enyl-2-acyl-sn-glycero-3-phosphoethanolamine => 2-Acyl-1-(1-alkenyl)-sn-glycero-3-phosphate. O-1-Alk-1-enyl-2-acyl-sn-glycero-3-phosphoethanolamine + H2O <=> 2-Acyl-1-(1-alkenyl)-sn-glycero-3-phosphate + Ethanolamine (R07385, EC 3.1.4.4). Catalysed by phospholipase D1/2: pld2 (101155216), pld1b (101175514), pld1a (101166915); phospholipase D3/4: pld3 (101162058), pld4 (101174475), pld7 (101159515).
1-Alkyl-2-acetyl-sn-glycerol => 2-Acetyl-1-alkyl-sn-glycero-3-phosphocholine. CDP-choline + 1-Alkyl-2-acetyl-sn-glycerol <=> CMP + 2-Acetyl-1-alkyl-sn-glycero-3-phosphocholine (R04321, EC 2.7.8.2). Catalysed by diacylglycerol cholinephosphotransferase: chpt1 (101173516).
2-Acetyl-1-alkyl-sn-glycero-3-phosphocholine => 1-Organyl-2-lyso-sn-glycero-3-phosphocholine. 2-Acetyl-1-alkyl-sn-glycero-3-phosphocholine + H2O <=> 1-Organyl-2-lyso-sn-glycero-3-phosphocholine + Acetate (R04452, EC 3.1.1.47). Catalysed by platelet-activating factor acetylhydrolase: pla2g7 (101163705); platelet-activating factor acetylhydrolase IB subunit alpha: pafah1b1a (101169717), pafah1b1b (101158788); platelet-activating factor acetylhydrolase IB subunit beta/gamma: pafah1b2 (101159126), pafah1b3 (101160583).
1-Organyl-2-lyso-sn-glycero-3-phosphocholine => 2-Acetyl-1-alkyl-sn-glycero-3-phosphocholine. Acetyl-CoA + 1-Organyl-2-lyso-sn-glycero-3-phosphocholine <=> CoA + 2-Acetyl-1-alkyl-sn-glycero-3-phosphocholine (R03437, EC 2.3.1.67). Catalysed by lysophosphatidylcholine acyltransferase / lyso-PAF acetyltransferase: lpcat1 (101159130), lpcat2 (101172965); lysophospholipid acyltransferase: lpcat4.
1-Organyl-2-lyso-sn-glycero-3-phosphocholine => 1-Radyl-2-acyl-sn-glycero-3-phosphocholine. Acyl-CoA + 1-Organyl-2-lyso-sn-glycero-3-phosphocholine <=> CoA + 1-Radyl-2-acyl-sn-glycero-3-phosphocholine (R03438, EC 2.3.1.23). Catalysed by lysophosphatidylcholine acyltransferase / lyso-PAF acetyltransferase: lpcat1, lpcat2.
1-Radyl-2-acyl-sn-glycero-3-phosphocholine => 1-Organyl-2-lyso-sn-glycero-3-phosphocholine. 1-Radyl-2-acyl-sn-glycero-3-phosphocholine + H2O <=> 1-Organyl-2-lyso-sn-glycero-3-phosphocholine + Carboxylate (R07387, EC 3.1.1.4). Catalysed by secretory phospholipase A2: 101175621, 101173712, pla2g10, pla2g1b, pla2g12a, proca1, pla2g12b, pla2g3; phospholipase B1, membrane-associated: plb1, 105357244; cytosolic phospholipase A2: pla2g4ab, pla2g4c; calcium-independent phospholipase A2: pla2g6; HRAS-like suppressor 3: 101157546, 101173355, 101169090, plaat1l.
2-Acyl-1-alkyl-sn-glycero-3-phosphate => 1-Alkyl-2-acylglycerol. 2-Acyl-1-alkyl-sn-glycero-3-phosphate + H2O <=> 1-Alkyl-2-acylglycerol + Orthophosphate (R04162, EC 3.1.3.4). Catalysed by phospholipid phosphatase: plpp2a (101168661), plpp1a (101172508), plpp3 (101173452), ppap2d (101166135), 101159828, 101171943, plpp2b (101156966).
1-Alkyl-2-acylglycerol => 1-Alkyl-2-acylglycerophosphoethanolamine. CDP-ethanolamine + 1-Alkyl-2-acylglycerol <=> CMP + 1-Alkyl-2-acylglycerophosphoethanolamine (R06364, EC 2.7.8.1). Catalysed by ethanolaminephosphotransferase: selenoi.
1-Alkyl-2-acylglycerophosphoethanolamine => O-1-Alk-1-enyl-2-acyl-sn-glycero-3-phosphoethanolamine. 1-Alkyl-2-acylglycerophosphoethanolamine + 2 Ferrocytochrome b5 + Oxygen + 2 H+ <=> O-1-Alk-1-enyl-2-acyl-sn-glycero-3-phosphoethanolamine + 2 Ferricytochrome b5 + 2 H2O (R04571, EC 1.14.19.77). Catalysed by plasmanylethanolamine desaturase: peds1a (101156405), peds1b (101171992).
1-Alkyl-2-acylglycerol => 1-Radyl-2-acyl-sn-glycero-3-phosphocholine. 1-Alkyl-2-acylglycerol + CDP-choline <=> 1-Radyl-2-acyl-sn-glycero-3-phosphocholine + CMP (R07389, EC 2.7.8.2). Catalysed by diacylglycerol cholinephosphotransferase: chpt1.
Acylglycerone phosphate => O-Alkylglycerone phosphate. Acylglycerone phosphate + Long-chain alcohol <=> O-Alkylglycerone phosphate + Long-chain acid anion (R04311, EC 2.5.1.26). Catalysed by alkyldihydroxyacetonephosphate synthase: agps (101163286).

Compounds on the reference map, across all species:
sn-Glycero-3-phosphocholine; Plasmenylcholine; sn-Glycero-3-phosphoethanolamine; 2-Acetyl-1-alkyl-sn-glycero-3-phosphate; 1-Alkyl-sn-glycerol; 1-Alkyl-2-acylglycerol; Acylglycerone phosphate; 1-Alkenyl-2-acylglycerol; O-Alkylglycerone phosphate; 1-Alkyl-2-acetyl-sn-glycerol; 1-Alkyl-sn-glycero-3-phosphate; 1-Organyl-2-lyso-sn-glycero-3-phosphocholine; 1-O-Alkyl-2-acetyl-3-acyl-sn-glycerol; 1-Alkyl-2-acylglycerophosphoethanolamine; 1-(1-Alkenyl)-sn-glycero-3-phosphocholine; 2-Acetyl-1-alkyl-sn-glycero-3-phosphocholine; 1-(1-Alkenyl)-sn-glycero-3-phosphoethanolamine; O-1-Alk-1-enyl-2-acyl-sn-glycero-3-phosphoethanolamine; 1-Radyl-2-acyl-sn-glycero-3-phosphocholine; 2-Acyl-1-alkyl-sn-glycero-3-phosphate; 1-(1-Alkenyl)-sn-glycerol; 1-(1-Alkenyl)-sn-glycero-3-phosphate; 2-Acyl-1-(1-alkenyl)-sn-glycero-3-phosphate; Seminolipid; Galactosyl-1-alkyl-2-acylglycerol

Modules complete in this genome:
Sulfoglycolipids biosynthesis, ceramide/1-alkyl-2-acylglycerol => sulfatide/seminolipid (M00067)

Related pathways:
Glycerophospholipid metabolism
